Organism: Citrullus lanatus

Inferred computationally, by protein orthology, from the curated rice pathway; names of forms and residue numbers follow that pathway's proteins.

Steps (the source gives no order; links and order are inferred where one step's product is used by another):

Step 1: Expression of ELF3
Outputs: Homologues of ELF3
Location: nucleoplasm
Where:
  Homologues of ELF3 = any of Cla022663, Cla015606
Followed by: step 2

Step 2: Expression of PRR95
Outputs: Cla000304
Location: nucleoplasm
Inhibitors (-): Homologues of ELF3

Step 3: Expression of PRR1/TOC1
Outputs: Cla018592
Location: nucleoplasm
Activated by: Homologues of OsGI
Where:
  Homologues of OsGI = any of Cla013783, Cla016392
Followed by: step 6

Step 4: Formation of FKF1:GI complex under blue light
Inputs: Homologues of FKF1 + Homologues of OsGI
Outputs: FKF1:GI
Location: nucleoplasm
Enzyme or catalyst: Homologues of FKF1, blue light photoreceptor activity
Where:
  Homologues of FKF1 = any of Cla022815, Cla002194
  FKF1:GI = complex of Homologues of FKF1, Homologues of OsGI
Followed by: step 6

Step 5: Stabilization of ZTL
Inputs: Homologues of FKF1 + Homologues of OsGI
Outputs: FKF1:GI
Location: nucleoplasm
Enzyme or catalyst: Homologues of FKF1, blue light photoreceptor activity
Followed by: step 6

Step 6: ubiquitin mediated degradation of TOC1
Inputs: Cla018592
Location: nucleoplasm
Inhibitors (-): FKF1:GI

Step 7: Expression of PRR37/73
Outputs: 2 Cla018261
Location: nucleoplasm

Step 8: ubiquitin mediated degradation of GI protein
Inputs: Homologues of OsGI
Location: nucleoplasm
Inhibitors (-): COP1:ELF3
Where:
  COP1:ELF3 = complex of Ghost homologue of COP1, Homologues of ELF3

Genes (9): Cla000304, Cla002194, Cla013783, Cla015606, Cla016392, Cla018261, Cla018592, Cla022663, Cla022815

Name of the pathway: Circadian rhythm
Plant Reactome R-CLA-8933811; GO: circadian rhythm (GO:0007623)